# SNARE interactions in vesicular transport - Sclerotinia sclerotiorum
KEGG pathway ssl04130
Organism: Sclerotinia sclerotiorum (Eukaryotes > Fungi > Ascomycetes > Leotiomycetes)
Genes are placed on KEGG's reference pathway by orthology. The organism may not use every step.
Class: Genetic Information Processing > Folding, sorting and degradation

## Interactions and regulation (reference wiring, genes placed by orthology)
Key: -> activation, -| inhibition, => induced expression, =| repressed expression, --- binding, -+- dissociation, ..> indirect effect, -/- lost interaction, ... state change.
SS1G_05108 [VAMP4] -> SS1G_00975 [STX1B_2_3]/SS1G_12967 [STX1B_2_3]
SS1G_05108 [VAMP4] -> the complex of SS1G_09669 [STX16] + SS1G_14360 [VTI1]
SS1G_13070 [YKT6] -> the complex of SS1G_14360 [VTI1] + SS1G_02256 [STX8]/SS1G_07165 [VAM7]
SS1G_07851 [BET1] -> the complex of SS1G_08767 [SEC22] + SS1G_03620 [GOSR2] + SS1G_09334 [STX5]
SS1G_08767 [SEC22] -> the complex of SS1G_04785 [SEC20] + SS1G_14096 [STX18]

## Genes
SS1G_00975: hypothetical protein [K08486]
SS1G_12967: hypothetical protein [K08486]
SS1G_09669: hypothetical protein [K08489]
SS1G_09334: syntaxin 5 [K08490]
SS1G_14096: hypothetical protein [K08492]
SS1G_14360: hypothetical protein [K08493]
SS1G_06690: hypothetical protein [K08495]
SS1G_03620: hypothetical protein [K08496]
SS1G_04785: hypothetical protein [K08497]
SS1G_02256: hypothetical protein [K08501]
SS1G_07165: hypothetical protein [K08502]
SS1G_07851: hypothetical protein [K08504]
SS1G_05108: hypothetical protein [K08513]
SS1G_08285: hypothetical protein [K08515]
SS1G_13070: hypothetical protein [K08516]
SS1G_08767: hypothetical protein [K08517]
